Organism: Danio rerio

Ligands in cell-cell communication lists:
tfa: listed by ConnectomeDB2025; inferred from the human pair; PMID 1464627

Receptor: lrp11